Organism: Eutrema salsugineum
Source: PlantRegMap
Method: promoter scan with the factor's binding motif, no further support

Genes with the motif in their promoter (240):
Thhalv10006804m.g, Thhalv10001935m.g, Thhalv10007115m.g, Thhalv10022302m.g, Thhalv10005804m.g, Thhalv10018268m.g, Thhalv10010509m.g, Thhalv10013082m.g, Thhalv10004040m.g, Thhalv10001597m.g, Thhalv10011242m.g, Thhalv10019219m.g, Thhalv10028567m.g, Thhalv10024260m.g, Thhalv10003749m.g, Thhalv10022316m.g, Thhalv10025992m.g, Thhalv10012119m.g, Thhalv10012336m.g, Thhalv10028506m.g, Thhalv10013193m.g, Thhalv10022600m.g, Thhalv10000156m.g, Thhalv10025901m.g, Thhalv10022177m.g,
Thhalv10009911m.g, Thhalv10003205m.g, Thhalv10019238m.g, Thhalv10024451m.g, Thhalv10009484m.g, Thhalv10027358m.g, Thhalv10011350m.g, Thhalv10016177m.g, Thhalv10012679m.g, Thhalv10010935m.g, Thhalv10026394m.g, Thhalv10023767m.g, Thhalv10013271m.g, Thhalv10008345m.g, Thhalv10008600m.g, Thhalv10005747m.g, Thhalv10000840m.g, Thhalv10025622m.g, Thhalv10001379m.g, Thhalv10010028m.g, Thhalv10009047m.g, Thhalv10001656m.g, Thhalv10021766m.g, Thhalv10029192m.g, Thhalv10007485m.g,
Thhalv10024674m.g, Thhalv10011675m.g, Thhalv10018552m.g, Thhalv10006594m.g, Thhalv10013724m.g, Thhalv10023670m.g, Thhalv10028664m.g, Thhalv10006736m.g, Thhalv10027354m.g, Thhalv10005299m.g, Thhalv10016153m.g, Thhalv10019382m.g, Thhalv10017035m.g, Thhalv10026084m.g, Thhalv10010039m.g, Thhalv10017216m.g, Thhalv10029201m.g, Thhalv10026986m.g, Thhalv10000868m.g, Thhalv10018617m.g, Thhalv10008827m.g, Thhalv10008207m.g, Thhalv10005510m.g, Thhalv10015966m.g, Thhalv10006646m.g,
Thhalv10001076m.g, Thhalv10023639m.g, Thhalv10009498m.g, Thhalv10021267m.g, Thhalv10026353m.g, Thhalv10009444m.g, Thhalv10012973m.g, Thhalv10027478m.g, Thhalv10011922m.g, Thhalv10022380m.g, Thhalv10021007m.g, Thhalv10003930m.g, Thhalv10001813m.g, Thhalv10018523m.g, Thhalv10019776m.g, Thhalv10008897m.g, Thhalv10017673m.g, Thhalv10004105m.g, Thhalv10021884m.g, Thhalv10021637m.g, Thhalv10016794m.g, Thhalv10028599m.g, Thhalv10018327m.g, Thhalv10008131m.g, Thhalv10019805m.g,
Thhalv10010890m.g, Thhalv10025619m.g, Thhalv10009818m.g, Thhalv10020801m.g, Thhalv10003424m.g, Thhalv10027086m.g, Thhalv10020623m.g, Thhalv10017890m.g, Thhalv10024512m.g, Thhalv10002936m.g, Thhalv10020136m.g, Thhalv10007475m.g, Thhalv10018917m.g, Thhalv10009011m.g, Thhalv10010174m.g, Thhalv10023871m.g, Thhalv10019188m.g, Thhalv10007374m.g, Thhalv10005775m.g, Thhalv10010714m.g, Thhalv10029096m.g, Thhalv10005397m.g, Thhalv10008638m.g, Thhalv10024574m.g, Thhalv10026717m.g,
Thhalv10022235m.g, Thhalv10008431m.g, Thhalv10010452m.g, Thhalv10000524m.g, Thhalv10015748m.g, Thhalv10003924m.g, Thhalv10002169m.g, Thhalv10029066m.g, Thhalv10025906m.g, Thhalv10028514m.g, Thhalv10005639m.g, Thhalv10005674m.g, Thhalv10010958m.g, Thhalv10024827m.g, Thhalv10008965m.g, Thhalv10006598m.g, Thhalv10021475m.g, Thhalv10008020m.g, Thhalv10018622m.g, Thhalv10000387m.g, Thhalv10016922m.g, Thhalv10013003m.g, Thhalv10023794m.g, Thhalv10022376m.g, Thhalv10003296m.g,
Thhalv10025520m.g, Thhalv10028289m.g, Thhalv10014808m.g, Thhalv10009625m.g, Thhalv10015099m.g, Thhalv10009717m.g, Thhalv10010733m.g, Thhalv10026340m.g, Thhalv10026952m.g, Thhalv10006918m.g, Thhalv10020936m.g, Thhalv10025742m.g, Thhalv10009264m.g, Thhalv10025420m.g, Thhalv10009271m.g, Thhalv10020239m.g, Thhalv10011330m.g, Thhalv10020302m.g, Thhalv10022417m.g, Thhalv10002966m.g, Thhalv10015313m.g, Thhalv10017336m.g, Thhalv10028177m.g, Thhalv10012986m.g, Thhalv10026704m.g,
Thhalv10004196m.g, Thhalv10026418m.g, Thhalv10026846m.g, Thhalv10011106m.g, Thhalv10009896m.g, Thhalv10028578m.g, Thhalv10020498m.g, Thhalv10000432m.g, Thhalv10000058m.g, Thhalv10006567m.g, Thhalv10007745m.g, Thhalv10020354m.g, Thhalv10023404m.g, Thhalv10017364m.g, Thhalv10002096m.g, Thhalv10026794m.g, Thhalv10016582m.g, Thhalv10008878m.g, Thhalv10007804m.g, Thhalv10005143m.g, Thhalv10013450m.g, Thhalv10018857m.g, Thhalv10001101m.g, Thhalv10026639m.g, Thhalv10005982m.g,
Thhalv10025082m.g, Thhalv10017207m.g, Thhalv10023680m.g, Thhalv10003436m.g, Thhalv10004073m.g, Thhalv10027602m.g, Thhalv10014255m.g, Thhalv10007186m.g, Thhalv10026589m.g, Thhalv10004425m.g, Thhalv10015358m.g, Thhalv10020613m.g, Thhalv10005266m.g, Thhalv10001478m.g, Thhalv10003638m.g, Thhalv10023221m.g, Thhalv10019735m.g, Thhalv10007251m.g, Thhalv10009247m.g, Thhalv10004589m.g, Thhalv10018034m.g, Thhalv10007338m.g, Thhalv10013185m.g, Thhalv10023343m.g, Thhalv10000074m.g,
Thhalv10000423m.g, Thhalv10026088m.g, Thhalv10001500m.g, Thhalv10026512m.g, Thhalv10008864m.g, Thhalv10027263m.g, Thhalv10027176m.g, Thhalv10007254m.g, Thhalv10026013m.g, Thhalv10019138m.g, Thhalv10024247m.g, Thhalv10019907m.g, Thhalv10006365m.g, Thhalv10002767m.g, Thhalv10010758m.g

Regulon: Thhalv10025989m.g targets
